Organism: Salegentibacter echinorum. Proteins placed by automatic annotation (unreviewed entries).

Member: 3-deoxy-8-phosphooctulonate synthase (EC 2.5.1.55). Genes: SAMN05444483_11713 (A0A1M5KZI8)
  D-arabinose 5-phosphate + phosphoenolpyruvate + H2O = 3-deoxy-alpha-D-manno-2-octulosonate-8-phosphate + phosphate [RHEA:14053]

Pathway: lipopolysaccharide biosynthesis (bacterial outer membrane biogenesis) in Salegentibacter echinorum.
